UDP-alpha-D-glucuronate biosynthesis in Gigaspora rosea

Class: Nucleotide-sugar biosynthesis. Proteins placed by automatic annotation (unreviewed entries).

Sub-pathway: UDP-alpha-D-glucuronate from UDP-alpha-D-glucose
Step 1 of 1: UDP-glucose 6-dehydrogenase (EC 1.1.1.22). Genes: C2G38_1983748 (A0A397UBU6), C2G38_2091980 (A0A397V3S5)
  UDP-alpha-D-glucose + 2 NAD(+) + H2O = UDP-alpha-D-glucuronate + 2 NADH + 3 H(+) [RHEA:23596]
